Nitrate reduction (assimilation) in Methylobacillus flagellatus KT

Class: Nitrogen metabolism. Proteins placed by automatic annotation (unreviewed entries).

Other members. Genes: Mfla_0319 (Q1H4J7)
